Peptidoglycan biosynthesis in Niallia alba

Class: Cell wall biogenesis. Proteins placed by automatic annotation (unreviewed entries).

Member: D-alanine--D-alanine ligase (EC 6.3.2.4). Genes: ddl (HHU08_02450, A0A7Y0PL33)
  2 D-alanine + ATP = D-alanyl-D-alanine + ADP + phosphate + H(+) [RHEA:11224]
Member: UDP-N-acetylmuramate dehydrogenase (EC 1.3.1.98). Genes: murB (HHU08_02185, A0A7Y0K4V4)
  UDP-N-acetyl-alpha-D-muramate + NADP(+) = UDP-N-acetyl-3-O-(1-carboxyvinyl)-alpha-D-glucosamine + NADPH + H(+) [RHEA:12248]
Member: glutamate racemase (EC 5.1.1.3). Genes: racE (HHU08_17165, A0A7Y0KBS7)
  L-glutamate = D-glutamate [RHEA:12813]
Member: UDP-N-acetylmuramoyl-L-alanine--D-glutamate ligase (EC 6.3.2.9). Genes: murD (HHU08_09540, A0A7Y0PLS3)
  UDP-N-acetyl-alpha-D-muramoyl-L-alanine + D-glutamate + ATP = UDP-N-acetyl-alpha-D-muramoyl-L-alanyl-D-glutamate + ADP + phosphate + H(+) [RHEA:16429]
Member: UDP-N-acetylglucosamine 1-carboxyvinyltransferase (EC 2.5.1.7). Genes: murA (HHU08_13100, A0A7Y0K9B7), murA (HHU08_22450, A0A7Y0KC15), murA (HHU08_22660, A0A7Y0KCH3)
  phosphoenolpyruvate + UDP-N-acetyl-alpha-D-glucosamine = UDP-N-acetyl-3-O-(1-carboxyvinyl)-alpha-D-glucosamine + phosphate [RHEA:18681]
Member: UDP-N-acetylmuramate--L-alanine ligase (EC 6.3.2.8). Genes: murC (HHU08_17820, A0A7Y0PN84)
  UDP-N-acetyl-alpha-D-muramate + L-alanine + ATP = UDP-N-acetyl-alpha-D-muramoyl-L-alanine + ADP + phosphate + H(+) [RHEA:23372]
Member: UDP-N-acetylmuramoyl-L-alanyl-D-glutamate--2,6-diaminopimelate ligase (EC 6.3.2.13). Genes: murE (HHU08_09525, A0A7Y0K8N4)
  UDP-N-acetyl-alpha-D-muramoyl-L-alanyl-D-glutamate + meso-2,6-diaminopimelate + ATP = UDP-N-acetyl-alpha-D-muramoyl-L-alanyl-gamma-D-glutamyl-meso-2,6-diaminopimelate + ADP + phosphate + H(+) [RHEA:23676]
Member: UDP-N-acetylmuramoyl-tripeptide--D-alanyl-D-alanine ligase (EC 6.3.2.10). Genes: murF (HHU08_02455, A0A7Y0PKG1)
  D-alanyl-D-alanine + UDP-N-acetyl-alpha-D-muramoyl-L-alanyl-gamma-D-glutamyl-meso-2,6-diaminopimelate + ATP = UDP-N-acetyl-alpha-D-muramoyl-L-alanyl-gamma-D-glutamyl-meso-2,6-diaminopimeloyl-D-alanyl-D-alanine + ADP + phosphate + H(+) [RHEA:28374]
Member: phospho-N-acetylmuramoyl-pentapeptide-transferase (EC 2.7.8.13). Genes: mraY (HHU08_09535, A0A7Y0PLP2)
  UDP-N-acetyl-alpha-D-muramoyl-L-alanyl-gamma-D-glutamyl-meso-2,6-diaminopimeloyl-D-alanyl-D-alanine + di-trans,octa-cis-undecaprenyl phosphate = di-trans,octa-cis-undecaprenyl diphospho-N-acetyl-alpha-D-muramoyl-L-alanyl-D-glutamyl-meso-2,6-diaminopimeloyl-D-alanyl-D-alanine + UMP [RHEA:28386]
Member: undecaprenyldiphospho-muramoylpentapeptide beta-N-acetylglucosaminyltransferase (EC 2.4.1.227). Genes: murG (HHU08_09550, A0A7Y0PLZ5), murG (HHU08_12605, A0A7Y0PNU6)
  di-trans,octa-cis-undecaprenyl diphospho-N-acetyl-alpha-D-muramoyl-L-alanyl-D-glutamyl-meso-2,6-diaminopimeloyl-D-alanyl-D-alanine + UDP-N-acetyl-alpha-D-glucosamine = di-trans,octa-cis-undecaprenyl diphospho-[N-acetyl-alpha-D-glucosaminyl-(1->4)]-N-acetyl-alpha-D-muramoyl-L-alanyl-D-glutamyl-meso-2,6-diaminopimeloyl-D-alanyl-D-alanine + UDP + H(+) [RHEA:31227]
Other members. Genes: HHU08_09510 (A0A7Y0K7F9), HHU08_09520 (A0A7Y0K7H4), amj (HHU08_11580, A0A7Y0K8E7), HHU08_15110 (A0A7Y0K9F9), HHU08_15405 (A0A7Y0K9X1), HHU08_22355 (A0A7Y0KCC7), HHU08_00080 (A0A7Y0PK44), HHU08_15905 (A0A7Y0PMV6), HHU08_16370 (A0A7Y0PN85), HHU08_15900 (A0A7Y0PNL0)
